MapMan bin: Cell cycle organisation > organelle division > plastid division > peptidoglycan system > peptidoglycan cross-linking
Species: Petunia axillaris
Database: MapMan bin assignment (PLAZA 5.0)
Identifier: 13.6.1.8.4
Parent bin: Cell cycle organisation > organelle division > plastid division > peptidoglycan system
Child terms with annotated genes: Cell cycle organisation > organelle division > plastid division > peptidoglycan system > peptidoglycan cross-linking > bifunctional transglycosylase and transpeptidase (PBP) (1)

Cell cycle organisation > organelle division > plastid division > peptidoglycan system > peptidoglycan cross-linking > bifunctional transglycosylase and transpeptidase (PBP) (1):
Peaxi162Scf00451g00722
